MapMan bin: Lipid metabolism > lipid trafficking > endoplasmic reticulum-plastid lipid transfer > long-chain acyl-CoA synthetase (LACS9)
Species: Punica granatum
Database: MapMan bin assignment (PLAZA 5.0)
Identifier: 5.8.2.5
Parent bin: Lipid metabolism > lipid trafficking > endoplasmic reticulum-plastid lipid transfer

Genes assigned to this bin (2):
- PGR044G0231
- PGR044G0797
